Glycine betaine biosynthesis III

Organism: Oryza meyeriana var. granulata
Source: Plant Reactome R-OGR-1119579

Inferred computationally, by protein orthology, from the curated rice pathway; names of forms and residue numbers follow that pathway's proteins.

Part of: Amino acid biosynthesis

Steps:

Step 1. betaine-aldehyde dehydrogenase
Inputs: BETALD + NAD+ + H2O
Outputs: BET + NADH
Location: chloroplast
Enzyme or catalyst: Homologues of BADH2, betaine-aldehyde dehydrogenase (NAD+) activity (EC 1.2.1.8)
Where:
  BETALD = betaine aldehyde
  BET = glycine betaine
  Homologues of BADH2 = any of GrLcomp167703_c0_seq1, GrLcomp107646_c0_seq2, GrLcomp107646_c0_seq3, GrLcomp30868_c0_seq1, GrLcomp105293_c0_seq1

Genes (5): GrLcomp105293_c0_seq1, GrLcomp107646_c0_seq2, GrLcomp107646_c0_seq3, GrLcomp167703_c0_seq1, GrLcomp30868_c0_seq1